Nitrogen metabolism in Oppiella nova

Class: Energy metabolism. Proteins placed by automatic annotation (unreviewed entries).

Other members. Genes: ONB1V03_LOCUS11895 (A0A7R9M871)
